Organism: Emergomyces africanus. Proteins placed by automatic annotation (unreviewed entries).

Other members. Genes: ACJ72_07290 (A0A1B7NNL3)

Pathway: ergosterol biosynthesis (steroid metabolism) in Emergomyces africanus.
